Organism: Paraburkholderia solisilvae. Proteins placed by automatic annotation (unreviewed entries).

Sub-pathway: glycine from L-threonine
Step 1 of 2: L-threonine 3-dehydrogenase (EC 1.1.1.103). Genes: tdh_1 (LMG29739_00432, A0A6J5D4F1)
  L-threonine + NAD(+) = (2S)-2-amino-3-oxobutanoate + NADH + H(+) [RHEA:13161]
Step 2 of 2: glycine C-acetyltransferase (EC 2.3.1.29). Genes: kbl_1 (LMG29739_00431, A0A6J5D3E7)
  glycine + acetyl-CoA = (2S)-2-amino-3-oxobutanoate + CoA [RHEA:20736]

Pathway: L-threonine degradation via oxydo-reductase pathway (amino-acid degradation) in Paraburkholderia solisilvae.
